phaeogem Chrysoparadoxa australica: UDP-N-acetyl-D-galactosamine biosynthesis III
Organism: Chrysoparadoxa australica
3 reactions and 21 genes.

1. beta-D-Glucose 6-phosphate ketol-isomerase (PGLUCISOM-RXN)
   α-D-glucose 6-phosphate <-> β-D-fructofuranose 6-phosphate  (cytosol)
   Genes: (C_australica_Contig_1180_1_2) or (C_australica_Contig_184_12_3) or (C_australica_Contig_15816_1_1 and C_australica_Contig_892_4_2) or (C_australica_Contig_15816_1_1) or (C_australica_Contig_2768_1_1) or (C_australica_Contig_17759_1_1 and C_australica_Contig_11440_1_1 and C_australica_Contig_7931_1_1) or (C_australica_Contig_11440_1_1) or (C_australica_Contig_195_1_6 and C_australica_Contig_458_1_13)

2. D-fructose-6-phosphate amidotransferase (L-GLN-FRUCT-6-P-AMINOTRANS-RXN)
   β-D-fructofuranose 6-phosphate + L-glutamine <-> D-glucosamine 6-phosphate + L-glutamate  (cytosol)
   Genes: (C_australica_Contig_56_19_1) or (C_australica_Contig_4160_1_1) or (C_australica_Contig_4160_1_1 and C_australica_Contig_2902_1_1) or (C_australica_Contig_10532_1_1) or (C_australica_Contig_56_19_1 and C_australica_Contig_13248_1_1 and C_australica_Contig_11173_1_1) or (C_australica_Contig_2902_1_1) or (C_australica_Contig_195_1_6 and C_australica_Contig_458_1_13) or (C_australica_Contig_13248_1_1 and C_australica_Contig_11173_1_1) or (C_australica_Contig_179_15_112)

3. RXN-13760
   UTP + N-acetyl-α-D-galactosamine 1-phosphate + H+ -> diphosphate + UDP-N-acetyl-α-D-galactosamine  (cytosol)
   Genes: (C_australica_Contig_922_4_2) or (C_australica_Contig_1430_2_1) or (C_australica_Contig_83_21_1 and C_australica_Contig_83_20_1)

Genes: C_australica_Contig_56_19_1, C_australica_Contig_4160_1_1, C_australica_Contig_2902_1_1, C_australica_Contig_10532_1_1, C_australica_Contig_13248_1_1, C_australica_Contig_11173_1_1, C_australica_Contig_195_1_6, C_australica_Contig_458_1_13, C_australica_Contig_179_15_112, C_australica_Contig_1180_1_2, C_australica_Contig_184_12_3, C_australica_Contig_15816_1_1, C_australica_Contig_892_4_2, C_australica_Contig_2768_1_1, C_australica_Contig_17759_1_1, C_australica_Contig_11440_1_1, C_australica_Contig_7931_1_1, C_australica_Contig_922_4_2, C_australica_Contig_1430_2_1, C_australica_Contig_83_21_1, C_australica_Contig_83_20_1